Asparagine biosynthesis

Organism: Arachis duranensis
Source: Plant Reactome R-ADU-1119553; GO: obsolete L-asparagine biosynthetic process from oxaloacetate (GO:0019266)

Inferred computationally, by protein orthology, from the curated rice pathway; names of forms and residue numbers follow that pathway's proteins.

Parent pathway: Amino acid biosynthesis

Steps (the source gives no order):

(1) Conversion of L-Glu to L-Asp
Inputs: L-Glu + OA
Outputs: L-Asp + 2OG
Compartment: plastid stroma
Catalysed by: aspartate aminotransferase, L-aspartate:2-oxoglutarate transaminase activity (EC 2.6.1.1)
Where:
  L-Glu = L-glutamate(1-)
  OA = oxaloacetate(2-)
  L-Asp = L-aspartate(1-)
  2OG = 2-oxoglutarate(2-)
  aspartate aminotransferase = any of Aradu.W80F3, Aradu.X1Y61, Aradu.GKD3R, Homologues of Aminotransferase
  Homologues of Aminotransferase = any of Aradu.149WS, Aradu.GLM5E
Follows, from another pathway: Asparaginase (in Asparagine degradation I)

(2) Formation of L-Asn catalyzed by asparagine synthase
Inputs: L-Gln + L-Asp + ATP + H2O
Outputs: PPi + L-Glu + L-Asn + AMP
Compartment: cytosol
Catalysed by: asparagine synthetase, asparagine synthase (glutamine-hydrolyzing) activity (EC 6.3.5.4)
Where:
  L-Gln = L-glutamine zwitterion
  L-Asn = L-asparagine zwitterion
  asparagine synthetase = any of Homologues of asparagine synthetase, Aradu.UC2R1
  Homologues of asparagine synthetase = any of Aradu.Q350M, Aradu.637TZ
Follows, from another pathway: Aspartate aminotransferase (in Aspartate biosynthesis I)

(3) Formation of L-Asn catalyzed by aspartate-ammonia ligase
Inputs: L-Asp + NH3 + ATP
Outputs: PPi + L-Asn + AMP
Compartment: cytosol
Catalysed by: Homologues of asparagine synthetase, aspartate-ammonia ligase activity (EC 6.3.1.1)

Participating genes (8): Aradu.149WS, Aradu.637TZ, Aradu.GKD3R, Aradu.GLM5E, Aradu.Q350M, Aradu.UC2R1, Aradu.W80F3, Aradu.X1Y61